Organism: Takifugu rubripes. Proteins placed by automatic annotation (unreviewed entries).

Member: ribonucleoside-diphosphate reductase (EC 1.17.4.1). Genes: LOC101065684 (H2UUT8), ENSTRUG00000026788.1 (A0A3B5K4J1), LOC101069675 (A0A3B5KL46)
  a 2'-deoxyribonucleoside 5'-diphosphate + [thioredoxin]-disulfide + H2O = a ribonucleoside 5'-diphosphate + [thioredoxin]-dithiol [RHEA:23252]

Pathway: DNA replication (genetic information processing) in Takifugu rubripes.
